A KEGG organism pathway
Organism: Stenotrophomonas forensis (Prokaryotes > Bacteria > other Gammaproteobacteria > Stenotrophomonas)
Projected from a reference pathway through KEGG orthologs, so not all of it need apply to this organism.
Only part of this genome's gene assignments is listed here.

[Reactions]
- 4-Aminobutanoate <=> Succinate semialdehyde. 4-Aminobutanoate + 2-Oxoglutarate <=> Succinate semialdehyde + L-Glutamate (R01648, EC 2.6.1.19). Catalysed by 4-aminobutyrate aminotransferase / (S)-3-amino-2-methylpropionate transaminase / 5-aminovalerate transaminase: K5L94_06610.
- L-Glutamate <=> Ammonia + 2-Oxoglutarate. L-Glutamate + NADP+ + H2O <=> 2-Oxoglutarate + Ammonia + NADPH + H+ (R00248, EC 1.4.1.13). Catalysed by glutamate synthase (NADPH) large chain: gltB (K5L94_00310).
- L-Glutamine + 2-Oxoglutarate => L-Glutamate. 2 L-Glutamate + NADP+ <=> L-Glutamine + 2-Oxoglutarate + NADPH + H+ (R00114, EC 1.4.1.13). Catalysed by glutamate synthase (NADPH) large chain: gltB.
- L-Glutamine => Ammonia + L-Glutamate. L-Glutamine + H2O <=> L-Glutamate + Ammonia (R00256, EC 6.3.5.5). Catalysed by carbamoyl-phosphate synthase large subunit: carB (K5L94_10685); carbamoyl-phosphate synthase small subunit: carA (K5L94_10680).
- L-Glutamine => Carbamoyl phosphate. 2 ATP + L-Glutamine + HCO3- + H2O <=> 2 ADP + Orthophosphate + L-Glutamate + Carbamoyl phosphate (R00575, EC 6.3.5.5). Catalysed by carbamoyl-phosphate synthase large subunit: carB; carbamoyl-phosphate synthase small subunit: carA.
- L-Glutamine => 5-Phosphoribosylamine. 5-Phosphoribosylamine + Diphosphate + L-Glutamate <=> L-Glutamine + 5-Phospho-alpha-D-ribose 1-diphosphate + H2O (R01072, EC 2.4.2.14). Catalysed by amidophosphoribosyltransferase: purF (K5L94_04200).
- (S)-1-Pyrroline-5-carboxylate <=> L-Glutamate. (S)-1-Pyrroline-5-carboxylate + NAD+ + 2 H2O <=> L-Glutamate + NADH + H+ (R00707, EC 1.2.1.88). Catalysed by RHH-type transcriptional regulator, proline utilization regulon repressor / proline dehydrogenase / delta 1-pyrroline-5-carboxylate dehydrogenase: putA (K5L94_01630).
- (S)-1-Pyrroline-5-carboxylate <=> L-Glutamate. (S)-1-Pyrroline-5-carboxylate + NADP+ + 2 H2O <=> L-Glutamate + NADPH + H+ (R00708, EC 1.2.1.88). Catalysed by RHH-type transcriptional regulator, proline utilization regulon repressor / proline dehydrogenase / delta 1-pyrroline-5-carboxylate dehydrogenase: putA.
- L-Alanine <=> Pyruvate. L-Alanine + 2-Oxoglutarate <=> Pyruvate + L-Glutamate (R00258, EC 2.6.1.2). Catalysed by alanine-synthesizing transaminase: K5L94_18590.
- L-Asparagine => L-Aspartate. L-Asparagine + H2O <=> L-Aspartate + Ammonia (R00485, EC 3.5.1.1). Catalysed by L-asparaginase / beta-aspartyl-peptidase: K5L94_03825.
- L-Aspartate <=> L-Asparagine. ATP + L-Aspartate + L-Glutamine + H2O <=> AMP + Diphosphate + L-Asparagine + L-Glutamate (R00578, EC 6.3.5.4). Catalysed by asparagine synthase (glutamine-hydrolysing): asnB (K5L94_02380), asnB (K5L94_07130), asnB (K5L94_14840).
- L-Aspartate => N6-(1,2-Dicarboxyethyl)-AMP. GTP + IMP + L-Aspartate <=> GDP + Orthophosphate + N6-(1,2-Dicarboxyethyl)-AMP (R01135, EC 6.3.4.4). Catalysed by adenylosuccinate synthase: K5L94_16770.
- N6-(1,2-Dicarboxyethyl)-AMP => Fumarate. N6-(1,2-Dicarboxyethyl)-AMP <=> Fumarate + AMP (R01083, EC 4.3.2.2). Catalysed by adenylosuccinate lyase: purB (K5L94_14770).
- N-(L-Arginino)succinate => Fumarate. N-(L-Arginino)succinate <=> Fumarate + L-Arginine (R01086, EC 4.3.2.1). Catalysed by argininosuccinate lyase: argH (K5L94_15250).

The pathway described above: Alanine, aspartate and glutamate metabolism - Stenotrophomonas forensis
KEGG pathway sfoe00250
Class: Metabolism > Amino acid metabolism
